L-threonine biosynthesis in Pararhodobacter aggregans

Class: Amino-acid biosynthesis. Proteins placed by automatic annotation (unreviewed entries).

Sub-pathway: L-threonine from L-aspartate
Step 1 of 5: aspartate kinase (EC 2.7.2.4). Genes: DDE23_23700 (A0A2T7UK25)
  L-aspartate + ATP = 4-phospho-L-aspartate + ADP [RHEA:23776]
Step 2 of 5: aspartate-semialdehyde dehydrogenase (EC 1.2.1.11). Genes: asd (DDE23_17030, A0A2T7UNQ5), asd (DDE23_07105, A0A2T7UTB5)
  L-aspartate 4-semialdehyde + phosphate + NADP(+) = 4-phospho-L-aspartate + NADPH + H(+) [RHEA:24284]
Step 5 of 5: threonine synthase (EC 4.2.3.1). Genes: DDE23_00300 (A0A2T7UVT0)
  O-phospho-L-homoserine + H2O = L-threonine + phosphate [RHEA:10840]

Not placed at a step:
Other members. Genes: DDE23_12380 (A0A2T7UR21)
